Glyoxylate cycle in Mycobacterium sherrisii

Class: Carbohydrate metabolism. Proteins placed by automatic annotation (unreviewed entries).

Sub-pathway: (S)-malate from isocitrate
Step 2 of 2: malate synthase (EC 2.3.3.9). Genes: glcB (BHQ21_18715, A0A1E3SPW1)
  glyoxylate + acetyl-CoA + H2O = (S)-malate + CoA + H(+) [RHEA:18181]
